One subsystem of ecModel_batch_improved (Yeast-Species-GEMs, ec_Lachancea_thermotolerans_GEM), a genome-scale metabolic model of Lachancea thermotolerans: 35 reactions and 27 genes.

1. alpha-glucosidase, EC 3.2.1.10, 3.2.1.20
   H2O + maltose -> 2 D-glucose  (cytoplasm)
   Genes: C5DJ17_LACTC or C5DNS6_LACTC or C5DC62_LACTC or C5E2I7_LACTC

2. hexokinase (D-glucose:ATP) (arm)
   ATP + D-glucose -> pmet_r_0534  (cytoplasm)
   Genes: C5DFN3_LACTC or C5DK21_LACTC or C5DLG0_LACTC

3. hexokinase (D-glucose:ATP) (No1)
   4.9781e-06 prot_C5DFN3 + pmet_r_0534 -> ADP + D-glucose 6-phosphate + H+  (cytoplasm)
   Genes: C5DFN3_LACTC

4. phosphoglucomutase, EC 5.4.2.2
   D-glucose 6-phosphate -> D-glucose 1-phosphate  (cytoplasm)
   Genes: C5DGF0_LACTC

5. phosphoglucomutase (reversible), EC 5.4.2.2
   D-glucose 1-phosphate -> D-glucose 6-phosphate  (cytoplasm)
   Genes: C5DGF0_LACTC

6. alpha,alpha-trehalose-phosphate synthase (UDP-forming) (No1)
   D-glucose 6-phosphate + UDP-D-glucose + 1.7637e-06 prot_C5DDX2 + 1.7637e-06 prot_C5DLB2 + 1.7637e-06 prot_C5E2T4 -> alpha,alpha-trehalose 6-phosphate + H+ + UDP  (cytoplasm)
   Genes: C5DLB2_LACTC and C5E2T4_LACTC and C5DDX2_LACTC

7. trehalose-phosphatase (No1)
   alpha,alpha-trehalose 6-phosphate + H2O + 1.7637e-06 prot_C5DDX2 + 1.7637e-06 prot_C5DLB2 + 1.7637e-06 prot_C5E2T4 -> phosphate + trehalose  (cytoplasm)
   Genes: C5DLB2_LACTC and C5E2T4_LACTC and C5DDX2_LACTC

8. alpha,alpha-trehalase (No1)
   H2O + trehalose + 1.6633e-06 prot_C5DNF1 -> 2 D-glucose  (cytoplasm)
   Genes: C5DNF1_LACTC

9. glucose-6-phosphate isomerase (No1)
   D-glucose 6-phosphate + 2.7778e-07 prot_C5DII0 -> D-fructose 6-phosphate  (cytoplasm)
   Genes: C5DII0_LACTC

10. glucose-6-phosphate isomerase (reversible) (No1)
   D-fructose 6-phosphate + 4.2735e-07 prot_C5DII0 -> D-glucose 6-phosphate  (cytoplasm)
   Genes: C5DII0_LACTC

11. UTP-glucose-1-phosphate uridylyltransferase (No1)
   D-glucose 1-phosphate + H+ + UTP + 6.9444e-06 prot_C5DGQ6 -> diphosphate + UDP-D-glucose  (cytoplasm)
   Genes: C5DGQ6_LACTC

12. 1,3-beta-glucan synthase (arm)
   UDP-D-glucose -> pmet_r_0005  (cytoplasm)
   Genes: (C5DNK3_LACTC and C5DKD4_LACTC) or (C5DDB6_LACTC and C5DKD4_LACTC) or C5DNK3_LACTC or C5DDB6_LACTC

13. 1,3-beta-glucan synthase (No1)
   pmet_r_0005 [cytoplasm] + 2.0129e-05 prot_C5DKD4 [cytoplasm] + 2.0129e-05 prot_C5DNK3 [cytoplasm] -> (1->3)-beta-D-glucan [cell envelope] + H+ [cytoplasm] + UDP [cytoplasm]
   Genes: C5DNK3_LACTC and C5DKD4_LACTC

14. 1,3-beta-glucan synthase (No2)
   pmet_r_0005 [cytoplasm] + 2.0129e-05 prot_C5DKD4 [cytoplasm] + 2.0129e-05 prot_C5DDB6 [cytoplasm] -> (1->3)-beta-D-glucan [cell envelope] + H+ [cytoplasm] + UDP [cytoplasm]
   Genes: C5DDB6_LACTC and C5DKD4_LACTC

15. 1,3-beta-glucan synthase (No3)
   pmet_r_0005 [cytoplasm] + 2.0129e-05 prot_C5DNK3 [cytoplasm] -> (1->3)-beta-D-glucan [cell envelope] + H+ [cytoplasm] + UDP [cytoplasm]
   Genes: C5DNK3_LACTC

16. 1,3-beta-glucan synthase (No4)
   pmet_r_0005 [cytoplasm] + 2.0129e-05 prot_C5DDB6 [cytoplasm] -> (1->3)-beta-D-glucan [cell envelope] + H+ [cytoplasm] + UDP [cytoplasm]
   Genes: C5DDB6_LACTC

17. UTP-glucose-1-phosphate uridylyltransferase (reversible) (No1)
   diphosphate + UDP-D-glucose + 4.3745e-05 prot_C5DGQ6 -> D-glucose 1-phosphate + H+ + UTP  (cytoplasm)
   Genes: C5DGQ6_LACTC

18. hexokinase (D-glucose:ATP) (No2)
   pmet_r_0534 + 4.9781e-06 prot_C5DK21 -> ADP + D-glucose 6-phosphate + H+  (cytoplasm)
   Genes: C5DK21_LACTC

19. hexokinase (D-glucose:ATP) (No3)
   4.9781e-06 prot_C5DLG0 + pmet_r_0534 -> ADP + D-glucose 6-phosphate + H+  (cytoplasm)
   Genes: C5DLG0_LACTC

20. exo-1,3-beta-glucan glucohydrase, EC 3.2.1.58, 3.2.1.6
   (1->3)-beta-D-glucan + H2O -> D-glucose  (extracellular)
   Genes: C5DDY9_LACTC or C5DDA8_LACTC or C5E2Q9_LACTC or C5DMT8_LACTC

21. glucan 1,4-alpha-glucosidase, EC 2.4.1.25, 3.2.1.33
   glycogen + H2O -> D-glucose  (cytoplasm)
   Genes: C5DB95_LACTC

22. glucan 1,4-alpha-glucosidase, vacuole, EC 3.2.1.3
   glycogen + H2O -> D-glucose  (vacuole)
   Genes: C5DMM6_LACTC

23. sucrose hydrolyzing enxyme, EC 3.2.1.26
   H2O + sucrose -> D-fructose + D-glucose  (extracellular)
   Genes: C5DDR9_LACTC

24. alpha,alpha-trehalase (arm)
   H2O + trehalose -> pmet_r_0193  (vacuole)
   Genes: C5DE22_LACTC or C5DNF1_LACTC

25. alpha,alpha-trehalase (No1)
   pmet_r_0193 [vacuole] + 1.6633e-06 prot_C5DE22 [cytoplasm] -> 2 D-glucose [vacuole]
   Genes: C5DE22_LACTC

26. alpha,alpha-trehalase (No2)
   pmet_r_0193 [vacuole] + 1.6633e-06 prot_C5DNF1 [cytoplasm] -> 2 D-glucose [vacuole]
   Genes: C5DNF1_LACTC

27. glycogen phosphorylase (No1)
   glycogen + phosphate + 5.5006e-06 prot_C5DLN2 -> D-glucose 1-phosphate  (cytoplasm)
   Genes: C5DLN2_LACTC

28. hexokinase (D-fructose:ATP) (arm)
   ATP + D-fructose -> pmet_r_0533  (cytoplasm)
   Genes: C5DFN3_LACTC or C5DLG0_LACTC

29. hexokinase (D-fructose:ATP) (No1)
   pmet_r_0533 + 4.9781e-06 prot_C5DFN3 -> ADP + D-fructose 6-phosphate + H+  (cytoplasm)
   Genes: C5DFN3_LACTC

30. hexokinase (D-fructose:ATP) (No2)
   pmet_r_0533 + 4.9781e-06 prot_C5DLG0 -> ADP + D-fructose 6-phosphate + H+  (cytoplasm)
   Genes: C5DLG0_LACTC

31. hexokinase (D-mannose:ATP) (arm)
   ATP + D-mannose -> pmet_r_0535  (cytoplasm)
   Genes: C5DFN3_LACTC or C5DLG0_LACTC

32. hexokinase (D-mannose:ATP) (No1)
   4.9781e-06 prot_C5DFN3 + pmet_r_0535 -> ADP + D-mannose 6-phosphate + H+  (cytoplasm)
   Genes: C5DFN3_LACTC

33. hexokinase (D-mannose:ATP) (No2)
   4.9781e-06 prot_C5DLG0 + pmet_r_0535 -> ADP + D-mannose 6-phosphate + H+  (cytoplasm)
   Genes: C5DLG0_LACTC

34. phosphopentomutase, EC 5.4.2.2, 5.4.2.7
   alpha-D-ribose 1-phosphate(2-) -> ribose-5-phosphate  (cytoplasm)
   Genes: C5DGF0_LACTC or C5DDU5_LACTC

35. phosphopentomutase (reversible), EC 5.4.2.2, 5.4.2.7
   ribose-5-phosphate -> alpha-D-ribose 1-phosphate(2-)  (cytoplasm)
   Genes: C5DGF0_LACTC or C5DDU5_LACTC

Subsystem: Starch and sucrose metabolism